Butanoate metabolism - Chryseobacterium balustinum
KEGG pathway cbp00650
Organism: Chryseobacterium balustinum (Prokaryotes > Bacteria > Bacteroidota > Chryseobacterium)
Projected from a reference pathway through KEGG orthologs, so not all of it need apply to this organism.
Only part of this genome's gene assignments is listed here.
Class: Metabolism > Carbohydrate metabolism

Reactions:
* Acetyl-CoA <=> Acetoacetyl-CoA. 2 Acetyl-CoA <=> CoA + Acetoacetyl-CoA (R00238, EC 2.3.1.9). Catalysed by acetyl-CoA C-acetyltransferase: EB354_06785.
* (S)-3-Hydroxy-3-methylglutaryl-CoA => Acetoacetate + Acetyl-CoA. (S)-3-Hydroxy-3-methylglutaryl-CoA <=> Acetyl-CoA + Acetoacetate (R01360, EC 4.1.3.4). Catalysed by hydroxymethylglutaryl-CoA lyase: EB354_19650.
* Succinate semialdehyde => Succinate. Succinate semialdehyde + NAD+ + H2O <=> Succinate + NADH + H+ (R00713, EC 1.2.1.16). Catalysed by succinate-semialdehyde dehydrogenase / glutarate-semialdehyde dehydrogenase: EB354_22450.
* Succinate semialdehyde => Succinate. Succinate semialdehyde + NADP+ + H2O <=> Succinate + NADPH + H+ (R00714, EC 1.2.1.16, 1.2.1.79). Catalysed by succinate-semialdehyde dehydrogenase / glutarate-semialdehyde dehydrogenase: EB354_22450.
* Acetoacetate <=> Acetoacetyl-CoA. Succinyl-CoA + Acetoacetate <=> Succinate + Acetoacetyl-CoA (R00410, EC 2.8.3.5). Catalysed by 3-oxoacid CoA-transferase subunit A: EB354_12795; 3-oxoacid CoA-transferase subunit B: EB354_12785.
* Succinate <=> Fumarate. Quinone + Succinate <=> Hydroquinone + Fumarate (R02164, EC 1.3.5.1). Catalysed by succinate dehydrogenase flavoprotein subunit: EB354_09385, EB354_22350; succinate dehydrogenase iron-sulfur subunit: EB354_09390, EB354_22355; succinate dehydrogenase cytochrome b subunit: EB354_09380, EB354_22345.
* (S)-2-Acetolactate => (R)-Acetoin. (S)-2-Acetolactate <=> (R)-Acetoin + CO2 (R02948, EC 4.1.1.5). Catalysed by acetolactate decarboxylase: budA (EB354_11550).
* Crotonoyl-CoA <=> (S)-3-Hydroxybutanoyl-CoA. (S)-3-Hydroxybutanoyl-CoA <=> Crotonoyl-CoA + H2O (R03026, EC 4.2.1.150). Catalysed by short-chain-enoyl-CoA hydratase: EB354_21275.
* (S)-3-Hydroxybutanoyl-CoA <=> Acetoacetyl-CoA. (S)-3-Hydroxybutanoyl-CoA + NAD+ <=> Acetoacetyl-CoA + NADH + H+ (R01975, EC 1.1.1.35). Catalysed by 3-hydroxyacyl-CoA dehydrogenase: EB354_08120.
* (S)-3-Hydroxybutanoyl-CoA <=> Acetoacetyl-CoA. (S)-3-Hydroxybutanoyl-CoA + NADP+ <=> Acetoacetyl-CoA + NADPH + H+ (R01976, EC 1.1.1.157). Catalysed by 3-hydroxybutyryl-CoA dehydrogenase: EB354_00245, EB354_12405.
